Protoporphyrin-IX biosynthesis in Alcanivorax profundi

Class: Porphyrin-containing compound metabolism. Proteins placed by automatic annotation (unreviewed entries).

Sub-pathway: 5-aminolevulinate from L-glutamyl-tRNA(Glu)
Step 1 of 2: glutamyl-tRNA reductase (EC 1.2.1.70). Genes: hemA (D4A39_13735, A0A418XVW3)
  (S)-4-amino-5-oxopentanoate + tRNA(Glu) + NADP(+) = L-glutamyl-tRNA(Glu) + NADPH + H(+) [RHEA:12344]
Step 2 of 2: glutamate-1-semialdehyde 2,1-aminomutase (EC 5.4.3.8). Genes: hemL (D4A39_15075, A0A418XV29)
  (S)-4-amino-5-oxopentanoate = 5-aminolevulinate [RHEA:14265]

Sub-pathway: coproporphyrinogen-III from 5-aminolevulinate
Step 1 of 4: porphobilinogen synthase (EC 4.2.1.24). Genes: D4A39_06055 (A0A418XYE7)
  2 5-aminolevulinate = porphobilinogen + 2 H2O + H(+) [RHEA:24064]
Step 2 of 4: hydroxymethylbilane synthase (EC 2.5.1.61). Genes: hemC (D4A39_14620, A0A418XUV7)
  4 porphobilinogen + H2O = hydroxymethylbilane + 4 NH4(+) [RHEA:13185]
Step 3 of 4: uroporphyrinogen-III synthase (EC 4.2.1.75). Genes: D4A39_14625 (A0A418XUU9)
  hydroxymethylbilane = uroporphyrinogen III + H2O [RHEA:18965]
Step 4 of 4: uroporphyrinogen decarboxylase (EC 4.1.1.37). Genes: hemE (D4A39_05590, A0A418XY61)
  uroporphyrinogen III + 4 H(+) = coproporphyrinogen III + 4 CO2 [RHEA:19865]

Sub-pathway: protoporphyrinogen-IX from coproporphyrinogen-III (AdoMet route)
Step 1 of 1: coproporphyrinogen dehydrogenase (EC 1.3.98.3). Genes: hemN (D4A39_03965, A0A418Y385)
  coproporphyrinogen III + 2 S-adenosyl-L-methionine = protoporphyrinogen IX + 2 5'-deoxyadenosine + 2 L-methionine + 2 CO2 [RHEA:15425]

Sub-pathway: protoporphyrinogen-IX from coproporphyrinogen-III (O2 route)
Step 1 of 1: coproporphyrinogen oxidase (EC 1.3.3.3). Genes: hemF (D4A39_07845, A0A418XZC7)
  coproporphyrinogen III + O2 + 2 H(+) = protoporphyrinogen IX + 2 CO2 + 2 H2O [RHEA:18257]

Sub-pathway: protoporphyrin-IX from protoporphyrinogen-IX
Step 1 of 1. Genes: hemJ (D4A39_15090, A0A418XV34)
  protoporphyrinogen IX + 3 A = protoporphyrin IX + 3 AH2 [RHEA:62000]
